Protoporphyrin-IX biosynthesis in Exophiala dermatitidis NIH/UT8656

Class: Porphyrin-containing compound metabolism. Proteins placed by automatic annotation (unreviewed entries).

Sub-pathway: 5-aminolevulinate from glycine
Step 1 of 1: 5-aminolevulinate synthase (EC 2.3.1.37). Genes: HMPREF1120_05193 (H6BZZ6)
  succinyl-CoA + glycine + H(+) = 5-aminolevulinate + CO2 + CoA [RHEA:12921]

Sub-pathway: coproporphyrinogen-III from 5-aminolevulinate
Step 1 of 4: porphobilinogen synthase (EC 4.2.1.24). Genes: HMPREF1120_03685 (H6BTX6)
  2 5-aminolevulinate = porphobilinogen + 2 H2O + H(+) [RHEA:24064]
Step 4 of 4: uroporphyrinogen decarboxylase (EC 4.1.1.37). Genes: HMPREF1120_08230 (H6C835)
  uroporphyrinogen III + 4 H(+) = coproporphyrinogen III + 4 CO2 [RHEA:19865]
  uroporphyrinogen I + 4 H(+) = coproporphyrinogen I + 4 CO2 [RHEA:31239]

Sub-pathway: protoporphyrin-IX from protoporphyrinogen-IX
Step 1 of 1: protoporphyrinogen oxidase (EC 1.3.3.4). Genes: HMPREF1120_08276 (H6C883)
  protoporphyrinogen IX + 3 O2 = protoporphyrin IX + 3 H2O2 [RHEA:25576]

Not placed at a step:
Other members. Genes: HMPREF1120_01070 (H6BLH1), HMPREF1120_02755 (H6BQP8), HMPREF1120_06703 (H6C267)
